Protein modification > phosphorylation > AGC protein kinase superfamily > protein kinase (AGC-VIII)
Zoysia japonica ssp. nagirizaki, MapMan bin assignment (PLAZA 5.0)

Identifier: 18.4.6.5
Parent bin: Protein modification > phosphorylation > AGC protein kinase superfamily

Genes assigned to this bin (11):
Zjn_sc00003.1.g06170.1.am.mk, Zjn_sc00006.1.g00110.1.sm.mk, Zjn_sc00006.1.g04050.1.sm.mkhc, Zjn_sc00015.1.g04650.1.sm.mkhc, Zjn_sc00016.1.g01670.1.am.mk, Zjn_sc00018.1.g01960.1.am.mk, Zjn_sc00053.1.g02570.1.am.mk, Zjn_sc00056.1.g00920.1.am.mk, Zjn_sc00059.1.g00330.1.sm.mk, Zjn_sc00088.1.g01310.1.sm.mkhc, Zjn_sc00105.1.g01140.1.sm.mk
